Purine nucleoside salvage in Azomonas agilis

Class: Purine metabolism. Proteins placed by automatic annotation (unreviewed entries).

Member: S-methyl-5'-thioinosine phosphorylase (EC 2.4.2.44). Genes: LX59_02750 (A0A562HZV0)
  S-methyl-5'-thioinosine + phosphate = 5-(methylsulfanyl)-alpha-D-ribose 1-phosphate + hypoxanthine [RHEA:30643]
